Pectin degradation in Rhynchophorus ferrugineus

Class: Glycan metabolism. Proteins placed by automatic annotation (unreviewed entries).

Sub-pathway: 2-dehydro-3-deoxy-D-gluconate from pectin
Step 1 of 5: pectinesterase (EC 3.1.1.11). Genes: A0A140DKU4, A0A140DKW0, GWI33_007436 (A0A834IIW2), GWI33_004930 (A0A834J2P6), GWI33_020226 (A0A834M655), GWI33_004931 (A0A834MJS9)
  [(1->4)-alpha-D-galacturonosyl methyl ester](n) + n H2O = [(1->4)-alpha-D-galacturonosyl](n) + n methanol + n H(+) [RHEA:22380]

Not placed at a step:
Other members. Genes: GWI33_007434 (A0A834MEV7)
